Organism: Aquibium microcysteis NIBR3, genome GCF_014495845.1 (Alphaproteobacteria); 11 of 12 orthologous groups of one pathway present.

- MetL1, Aspartate kinase (COG0527; EC 2.7.2.4): IAI54_RS16005 (WP_187968149.1, 424 aa)
- Asd, Aspartate-semialdehyde dehydrogenase (COG0136; EC 1.2.1.11): IAI54_RS17600 (WP_187968427.1, 344 aa)
- DapA, 4-hydroxy-tetrahydrodipicolinate synthase (COG0329; EC 4.3.3.7): IAI54_RS00860 (WP_187970571.1, 313 aa), IAI54_RS07015 (WP_187971663.1, 310 aa), IAI54_RS09925 (WP_187972188.1, 295 aa), IAI54_RS19775 (WP_187968819.1, 300 aa), IAI54_RS28005 (WP_187970295.1, 293 aa)
- DapB, 4-hydroxy-tetrahydrodipicolinate reductase (COG0289; EC 1.17.1.8): IAI54_RS24255 (WP_187969618.1, 269 aa)
- DapD, Tetrahydrodipicolinate N-succinyltransferase (COG2171; EC 2.3.1.117): IAI54_RS23410 (WP_187969462.1, 284 aa)
- AbgB, N-acetyldiaminopimelate deacetylase (COG1473; EC 3.5.1.47): IAI54_RS00690 (WP_187970552.1, 392 aa), IAI54_RS19065 (WP_235679099.1, 387 aa), IAI54_RS22155 (WP_187969241.1, 387 aa), IAI54_RS28415 (WP_187970367.1, 388 aa)
- DapF, Diaminopimelate epimerase (COG0253; EC 5.1.1.7): IAI54_RS18920 (WP_187968669.1, 293 aa)
- LysA, Diaminopimelate decarboxylase (COG0019; EC 4.1.1.20): IAI54_RS01500 (WP_187970680.1, 365 aa), IAI54_RS09370 (WP_187972087.1, 409 aa), IAI54_RS16050 (WP_187968157.1, 377 aa), IAI54_RS23800 (WP_187969536.1, 422 aa)
- ARO8, 2-aminoadipate aminotransferase (COG1167; EC 2.6.1.39): IAI54_RS08255 (WP_187973076.1, 469 aa), IAI54_RS15250 (WP_187968016.1, 498 aa), IAI54_RS17990 (WP_187968497.1, 492 aa)
- LysX, LysW-2-aminoadipate ligase (COG0189; EC 6.3.2.43): IAI54_RS24420 (WP_187969649.1, 314 aa), IAI54_RS25560 (WP_187969854.1, 426 aa), IAI54_RS28155 (WP_187970323.1, 487 aa)
- Saccharopine reductase, EC 1.5.1.10 (COG1748): IAI54_RS00875 (WP_187970573.1, 395 aa), IAI54_RS01495 (WP_187970679.1, 413 aa), IAI54_RS07000 (WP_187971660.1, 359 aa)
Not found in this genome: Lys2b (COG3320)

Pathway or system: Lysine biosynthesis.
